maker-scaffold00608-augustus-gene-0.31 targets (part 12 of 16)
Castanea mollissima, PlantRegMap

Genes with the motif in their promoter, continued:
g58094, g5575, g58543, g52631, g6768, g17293, maker-scaffold10200-snap-gene-0.5, g12329, maker-scaffold14056-snap-gene-0.4, g4692, maker-scaffold03427-augustus-gene-0.14, g69369, g66974, maker-scaffold15654-augustus-gene-0.3, maker-scaffold12950-augustus-gene-0.7, g79309, g63369, augustus_masked-scaffold02806-abinit-gene-0.2, maker-scaffold26321-snap-gene-0.6, g35297, maker-scaffold19633-augustus-gene-0.4, g31243, g49738, maker-scaffold05652-augustus-gene-0.16, maker-scaffold26179-augustus-gene-0.0,
g57472, maker-scaffold09516-augustus-gene-0.8, g3101, g63913, augustus_masked-scaffold02046-abinit-gene-0.5, g27891, g8489, g22952, augustus_masked-scaffold02229-abinit-gene-0.0, maker-scaffold15889-augustus-gene-0.3, maker-scaffold18084-augustus-gene-0.3, maker-scaffold10476-snap-gene-0.8, snap_masked-scaffold01235-abinit-gene-0.19, maker-scaffold00043-augustus-gene-2.10, g60067, maker-scaffold02981-augustus-gene-0.21, g12929, g16811, maker-scaffold09298-snap-gene-0.11, g32747, maker-scaffold14738-snap-gene-0.5, g38846, g69845, g27587, g8096,
g65593, g26903, augustus_masked-scaffold26579-abinit-gene-0.0, maker-scaffold05750-snap-gene-0.18, g28201, g24841, g48279, g58025, g48781, maker-scaffold01727-augustus-gene-0.36, augustus_masked-scaffold01706-abinit-gene-0.1, snap_masked-scaffold00110-abinit-gene-0.26, g21116, augustus_masked-scaffold10699-abinit-gene-0.1, g39570, g54513, maker-scaffold16216-augustus-gene-0.6, snap_masked-scaffold03811-abinit-gene-0.19, maker-scaffold14462-snap-gene-0.3, g50151, augustus_masked-scaffold02564-abinit-gene-0.1, g55122, g61562, augustus_masked-scaffold27160-abinit-gene-0.0, g44954,
g10612, g3009, g4476, maker-scaffold02787-augustus-gene-0.10, g61363, g52137, maker-scaffold10746-snap-gene-0.11, maker-scaffold03075-augustus-gene-0.21, maker-scaffold00328-augustus-gene-0.41, g38788, g2433, g36319, g22640, augustus_masked-scaffold00176-abinit-gene-0.6, g44189, g6708, augustus_masked-scaffold02293-abinit-gene-0.9, augustus_masked-scaffold09128-abinit-gene-0.0, g19560, g20648, g43929, g49696, g61113, maker-scaffold00766-augustus-gene-0.35, maker-scaffold00013-augustus-gene-0.31,
g53513, g77097, g12014, g41874, augustus_masked-scaffold14110-abinit-gene-0.0, maker-scaffold00107-augustus-gene-0.53, maker-scaffold00844-snap-gene-0.30, maker-scaffold01531-snap-gene-0.35, maker-scaffold00933-augustus-gene-0.37, g14697, g30198, maker-scaffold22799-snap-gene-0.5, augustus_masked-scaffold03401-abinit-gene-0.8, g34329, g33560, maker-scaffold10592-augustus-gene-0.8, g43732, g29990, maker-scaffold12891-augustus-gene-0.9, g25361, maker-scaffold01111-snap-gene-0.43, maker-scaffold00350-snap-gene-0.33, g41469, g30072, g64336,
g16875, g2437, augustus_masked-scaffold11857-abinit-gene-0.0, g29604, maker-scaffold10220-snap-gene-0.9, g57362, g30983, maker-scaffold00130-snap-gene-1.30, g77371, g26204, g31401, g36622, g39145, maker-scaffold09482-snap-gene-0.6, g51292, g39951, augustus_masked-scaffold00686-abinit-gene-0.13, g76518, g21947, g19513, g38933, g39790, g2257, g47987, augustus_masked-scaffold02592-abinit-gene-0.2,
g5581, g18249, maker-scaffold00223-snap-gene-0.22, g45536, g60003, maker-scaffold15014-snap-gene-0.5, maker-scaffold19896-snap-gene-0.3, maker-scaffold01523-snap-gene-0.21, g46748, g39524, g31208, g2178, g62699, g69215, g72955, snap_masked-scaffold20403-abinit-gene-0.2, augustus_masked-scaffold16133-abinit-gene-0.0, g63908, maker-scaffold06392-augustus-gene-0.14, maker-scaffold05003-augustus-gene-0.16, g22970, g4743, g73242, maker-scaffold01008-snap-gene-0.53, augustus_masked-scaffold00744-abinit-gene-0.23,
g31346, g5700, g22392, maker-scaffold02456-augustus-gene-0.20, g33059, g27537, g6312, g12583, g43563, g59319, g71242, maker-scaffold27269-snap-gene-0.3, maker-scaffold06533-snap-gene-0.16, maker-scaffold10821-augustus-gene-0.7, maker-scaffold05466-snap-gene-0.14, g59754, g57974, maker-scaffold01903-augustus-gene-0.21, maker-scaffold03351-augustus-gene-0.25, g55048, maker-scaffold01063-snap-gene-0.45, maker-scaffold16171-snap-gene-0.4, maker-scaffold00005-augustus-gene-1.40, g27843, maker-scaffold12160-augustus-gene-0.5,
maker-scaffold01233-augustus-gene-0.29, g24433, g68365, augustus_masked-scaffold15993-abinit-gene-0.0, maker-scaffold06850-augustus-gene-0.4, g31768, g24488, maker-scaffold07166-augustus-gene-0.9, snap_masked-scaffold10639-abinit-gene-0.4, g34345, augustus_masked-scaffold00246-abinit-gene-1.4, g29336, g15903, maker-scaffold04147-augustus-gene-0.18, maker-scaffold00608-snap-gene-0.36, g41623, maker-scaffold09832-snap-gene-0.7, g45582, snap_masked-scaffold02332-abinit-gene-0.13, maker-scaffold03281-snap-gene-0.26, g2204, maker-scaffold13522-snap-gene-0.4, g38058, g1025, augustus_masked-scaffold03252-abinit-gene-0.4,
g78997, g48653, maker-scaffold06448-snap-gene-0.15, augustus_masked-scaffold00123-abinit-gene-0.5, g68675, g80251, maker-scaffold01606-augustus-gene-0.25, maker-scaffold00135-snap-gene-0.38, maker-scaffold00941-augustus-gene-0.29, maker-scaffold02397-snap-gene-0.28, g25982, g65391, g42102, g54841, g27265, augustus_masked-scaffold05692-abinit-gene-0.5, g24131, maker-scaffold03781-augustus-gene-0.19, g20718, augustus_masked-scaffold03729-abinit-gene-0.6, g51954, maker-scaffold07630-augustus-gene-0.9, g49362, g16768, g6093,
g39965, maker-scaffold03813-augustus-gene-0.19, g58308, maker-scaffold08869-augustus-gene-0.11, maker-scaffold03652-snap-gene-0.20, g19449, g23637, augustus_masked-scaffold00588-abinit-gene-0.4, g1050, maker-scaffold08378-snap-gene-0.8, maker-scaffold22984-snap-gene-0.3, g59081, g46161, g14204, maker-scaffold00779-augustus-gene-0.29, maker-scaffold03416-augustus-gene-0.28, maker-scaffold11629-augustus-gene-0.5, g30697, g1452, g59807, g16500, maker-scaffold12584-augustus-gene-0.4, maker-scaffold11863-snap-gene-0.6, augustus_masked-scaffold01033-abinit-gene-0.0, g24249,
maker-scaffold20854-snap-gene-0.5, augustus_masked-scaffold00191-abinit-gene-1.0, maker-scaffold06283-snap-gene-0.8, g52235, g37608, g31774, g39664, maker-scaffold06239-snap-gene-0.15, g73346, augustus_masked-scaffold13194-abinit-gene-0.0, maker-scaffold00590-snap-gene-0.40, g73354, g20649, g674, maker-scaffold07571-snap-gene-0.12, maker-scaffold06377-snap-gene-0.15, maker-scaffold05148-augustus-gene-0.17, g44993, maker-scaffold18884-snap-gene-0.3, g27883, g66818, g48159, g54931, g7102, maker-scaffold03000-augustus-gene-0.21,
g19070, maker-scaffold01008-augustus-gene-0.41, g14789, g29086, g25410, g56310, augustus_masked-scaffold00490-abinit-gene-0.3, g23852, snap_masked-scaffold27497-abinit-gene-0.1, g61607, g1503, maker-scaffold00318-augustus-gene-1.24, g63314, g14716, g14690, g59624, g57614, maker-scaffold03580-snap-gene-0.26, g35684, g58453, augustus_masked-scaffold15027-abinit-gene-0.0, g47282, g30011, maker-scaffold25760-augustus-gene-0.2, g9466,
g3834, g17953, augustus_masked-scaffold17143-abinit-gene-0.0, g50792, g12868, snap_masked-scaffold03649-abinit-gene-0.14, augustus_masked-scaffold00711-abinit-gene-0.5, augustus_masked-scaffold08269-abinit-gene-0.3, g62395, maker-scaffold06339-augustus-gene-0.9, maker-scaffold03066-snap-gene-0.25, g71146, augustus_masked-scaffold05648-abinit-gene-0.0, g62883, g55910, augustus_masked-scaffold01144-abinit-gene-0.13, g21084, maker-scaffold07004-augustus-gene-0.12, g51295, maker-scaffold06130-augustus-gene-0.11, g51916, g39210, g13357, maker-scaffold00897-snap-gene-0.33, g7250,
g21531, g52922, g64348, g46187, g10966, g9196, augustus_masked-scaffold03378-abinit-gene-0.0, g39432, maker-scaffold11264-snap-gene-0.6, maker-scaffold09121-snap-gene-0.15, g14131, maker-scaffold01663-augustus-gene-0.33, maker-scaffold01610-augustus-gene-0.40, g65010, maker-scaffold05939-augustus-gene-0.17, g17305, g33948, augustus_masked-scaffold06496-abinit-gene-0.1, g58873, augustus_masked-scaffold00093-abinit-gene-0.0, augustus_masked-scaffold13150-abinit-gene-0.0, g37098, g26931, augustus_masked-scaffold16917-abinit-gene-0.0, augustus_masked-scaffold00466-abinit-gene-0.9,
augustus_masked-scaffold02541-abinit-gene-0.6, maker-scaffold01943-augustus-gene-0.29, g34490, g23647, maker-scaffold05761-augustus-gene-0.8, g19818, maker-scaffold03707-augustus-gene-0.14, g36134, augustus_masked-scaffold01383-abinit-gene-0.0, g61325, g37981, g7170, augustus_masked-scaffold07335-abinit-gene-0.1, g23103, g65479, g48280, g58188, maker-scaffold02074-snap-gene-0.29, g64363, g45043, maker-scaffold04609-snap-gene-0.29, g17548, maker-scaffold04595-augustus-gene-0.20, snap_masked-scaffold04903-abinit-gene-0.8, maker-scaffold02749-snap-gene-0.19,
maker-scaffold02689-augustus-gene-0.27, maker-scaffold02213-snap-gene-0.34, g15143, g17735, maker-scaffold14059-augustus-gene-0.6, g30170, maker-scaffold04102-augustus-gene-0.32, g38817, g70812, g11389, g2183, augustus_masked-scaffold20769-abinit-gene-0.0, g21696, g52150, g48872, g60552, maker-scaffold03038-augustus-gene-0.19, maker-scaffold02739-augustus-gene-0.18, maker-scaffold04852-augustus-gene-0.16, g4070, g18411, augustus_masked-scaffold38126-abinit-gene-0.0, g2358, g32269, g48899,
g68804, augustus_masked-scaffold14703-abinit-gene-0.2, snap_masked-scaffold18818-abinit-gene-0.3, maker-scaffold20760-augustus-gene-0.3, g58941, augustus_masked-scaffold04386-abinit-gene-0.3, g8630, maker-scaffold18226-augustus-gene-0.7, g29262, augustus_masked-scaffold00130-abinit-gene-0.2, maker-scaffold08708-augustus-gene-0.6, g38699, maker-scaffold00882-augustus-gene-0.37, g47874, maker-scaffold01471-snap-gene-0.19, maker-scaffold17580-snap-gene-0.6, g67765, maker-scaffold07377-snap-gene-0.17, g21824, maker-scaffold07652-augustus-gene-0.10, maker-scaffold07306-snap-gene-0.17, g69271, g3082, maker-scaffold00969-augustus-gene-0.37, g25124,
maker-scaffold00623-augustus-gene-0.35, maker-scaffold10824-augustus-gene-0.13, augustus_masked-scaffold00403-abinit-gene-1.0, g7057, augustus_masked-scaffold14945-abinit-gene-0.2, augustus_masked-scaffold12212-abinit-gene-0.1, g23229, maker-scaffold04672-augustus-gene-0.5, maker-scaffold08468-augustus-gene-0.14, maker-scaffold10925-augustus-gene-0.5, g34655, maker-scaffold09382-augustus-gene-0.6, g24946, g62140, g10641, maker-scaffold09141-snap-gene-0.8, g32153, g47606, maker-scaffold03228-augustus-gene-0.20, augustus_masked-scaffold01718-abinit-gene-0.7, maker-scaffold24816-augustus-gene-0.1, maker-scaffold03630-augustus-gene-0.11, g45771, g16135, augustus_masked-scaffold02588-abinit-gene-0.3,
snap_masked-scaffold40052-abinit-gene-0.1, g22175, maker-scaffold08549-snap-gene-0.9, g25743, g78636, g54856, g7086, g66326, g54533, maker-scaffold10248-snap-gene-0.5, g58676, g31865, g58130, g46251, g11893, g37520, augustus_masked-scaffold01444-abinit-gene-0.8, maker-scaffold02192-snap-gene-0.31, g56536, g27315, g10447, g22189, g62136, g57770, g65850,
g45051, maker-scaffold08239-snap-gene-0.14, g43430, g28330, g44417, g44331, g64298, g14338, g12059, g49618, maker-scaffold01970-snap-gene-0.43, g33454, g29848, g47416, g20558, g33292, maker-scaffold00664-augustus-gene-0.30, g58507, g30436, maker-scaffold21010-snap-gene-0.4, maker-scaffold04909-augustus-gene-0.29, augustus_masked-scaffold29489-abinit-gene-0.0, g69086, g12001, g56330,
maker-scaffold00213-snap-gene-0.38, maker-scaffold01344-augustus-gene-0.35, augustus_masked-scaffold04236-abinit-gene-0.0, maker-scaffold03519-augustus-gene-0.17, maker-scaffold08691-snap-gene-0.10, g46772, g40066, g35181, g63700, g54643, snap_masked-scaffold00434-abinit-gene-1.4, maker-scaffold01263-snap-gene-0.34, g35682, maker-scaffold02651-snap-gene-0.26, g11677, g77102, maker-scaffold01532-augustus-gene-0.21, g64458, g49140, maker-scaffold00396-augustus-gene-0.30, g13990, g18750, g44630, maker-scaffold00210-snap-gene-1.24, maker-scaffold03324-augustus-gene-0.18,
g2019, g69063, g54454, g49523, augustus_masked-scaffold00403-abinit-gene-0.0, maker-scaffold06260-snap-gene-0.10, g69932, maker-scaffold05196-snap-gene-0.7, g54148, g37808, g29071, maker-scaffold01317-augustus-gene-0.28, g64852, g36188, g51063, maker-scaffold04350-snap-gene-0.23, g26945, g18399, maker-scaffold10273-snap-gene-0.8, g35824, augustus_masked-scaffold01325-abinit-gene-0.9, maker-scaffold09837-augustus-gene-0.14, maker-scaffold00608-augustus-gene-0.31, maker-scaffold04176-snap-gene-0.24, g8178,
g13821, g34313, g62423, g41054, maker-scaffold02432-snap-gene-0.34, g6415, maker-scaffold02679-augustus-gene-0.25, maker-scaffold01353-augustus-gene-0.37, maker-scaffold04587-snap-gene-0.12, g24516, maker-scaffold00027-augustus-gene-0.29, maker-scaffold04420-augustus-gene-0.13, snap_masked-scaffold10683-abinit-gene-0.4, g9969, g63781, augustus_masked-scaffold01953-abinit-gene-0.6, maker-scaffold02285-snap-gene-0.29, maker-scaffold14980-augustus-gene-0.2, maker-scaffold00255-snap-gene-0.42, snap_masked-scaffold16044-abinit-gene-0.3, g44951, g72421, g58224, g25750, g9372,
g37766, g18808, maker-scaffold02107-augustus-gene-0.29, g34909, maker-scaffold02522-augustus-gene-0.15, g28643, g67494, g46475, g26781, g33544, g22849, maker-scaffold00747-snap-gene-0.55, g49723, g8271, g64978, g53258, g2495, augustus_masked-scaffold00834-abinit-gene-0.9, g12201, maker-scaffold28256-augustus-gene-0.2, g24602, g311, g29804, g29787, maker-scaffold03713-snap-gene-0.22,
g53038, augustus_masked-scaffold03750-abinit-gene-0.2, g19498, g25486, maker-scaffold03157-augustus-gene-0.19, g39186, g47131, g31561, g1083, maker-scaffold04970-augustus-gene-0.19, g51418, maker-scaffold02119-snap-gene-0.34, maker-scaffold00180-snap-gene-0.37, maker-scaffold01951-augustus-gene-0.33, maker-scaffold01043-augustus-gene-0.22, g26689, maker-scaffold00183-augustus-gene-0.36, maker-scaffold04002-augustus-gene-0.20, maker-scaffold13966-snap-gene-0.5, maker-scaffold00644-snap-gene-0.57, maker-scaffold04938-snap-gene-0.14, maker-scaffold00332-snap-gene-0.52, g57600, g561, g52048,
g38561, maker-scaffold03023-snap-gene-0.14, g42066, augustus_masked-scaffold14201-abinit-gene-0.2, maker-scaffold11639-snap-gene-0.11, g37257, g74111, g22644, maker-scaffold07341-snap-gene-0.13, g40024, maker-scaffold12282-snap-gene-0.11, augustus_masked-scaffold18584-abinit-gene-0.0, g34938, g53326, g44741, g14640, augustus_masked-scaffold10267-abinit-gene-0.1, maker-scaffold07544-snap-gene-0.10, g13336, g19027, augustus_masked-scaffold14447-abinit-gene-0.1, g68986, maker-scaffold09095-snap-gene-0.10, maker-scaffold00899-augustus-gene-0.36, g34290,
g38844, augustus_masked-scaffold06912-abinit-gene-0.1, maker-scaffold17578-snap-gene-0.4, g63145, maker-scaffold02834-augustus-gene-0.21, g3315, maker-scaffold01405-snap-gene-0.33, maker-scaffold15340-snap-gene-0.7, maker-scaffold02319-augustus-gene-0.31, g3920, maker-scaffold01425-snap-gene-0.54, augustus_masked-scaffold00913-abinit-gene-0.10, g76616, g15290, g44437, maker-scaffold02744-snap-gene-0.25, g15650, g62405, maker-scaffold12038-augustus-gene-0.8, g33150, g56060, g18564, g69247, g79657, maker-scaffold00462-augustus-gene-1.14,
g37739, augustus_masked-scaffold06062-abinit-gene-0.1, g16346, g4080, g63271, snap_masked-scaffold14208-abinit-gene-0.3, g61099, g71862, g22214, maker-scaffold09364-augustus-gene-0.6, maker-scaffold01810-augustus-gene-0.24, g31256, maker-scaffold03102-augustus-gene-0.19, g33804, maker-scaffold03270-snap-gene-0.22, g11604, g24084, g61461, maker-scaffold05337-augustus-gene-0.13, snap_masked-scaffold03248-abinit-gene-0.4, maker-scaffold18982-snap-gene-0.6, g52305, maker-scaffold01870-snap-gene-0.14, maker-scaffold03365-snap-gene-0.23, g21141,
g17049, g61934, g46882, g38312, augustus_masked-scaffold03652-abinit-gene-0.4, g55161, maker-scaffold08313-snap-gene-0.12, g11705, maker-scaffold00027-augustus-gene-0.31, g15910, g2667, g1949, g65949, g9094, g67712, g53866, g18171, g22578, g35763, g606, maker-scaffold14946-snap-gene-0.6, g34322, g35016, maker-scaffold01480-augustus-gene-0.30, g64533,
augustus_masked-scaffold00474-abinit-gene-0.4, maker-scaffold22754-augustus-gene-0.2, maker-scaffold17172-augustus-gene-0.8, augustus_masked-scaffold23466-abinit-gene-0.0, g43474, g10339, maker-scaffold27594-snap-gene-0.4, g68422, augustus_masked-scaffold00067-abinit-gene-0.5, g19651, g45391, g793, g54659, augustus_masked-scaffold03130-abinit-gene-0.0, g567, g29883, maker-scaffold02691-snap-gene-0.21, maker-scaffold18330-snap-gene-0.3, g15502, g20264, g66647, g69759, g1041, augustus_masked-scaffold01336-abinit-gene-0.13, maker-scaffold00053-snap-gene-1.50,
augustus_masked-scaffold20166-abinit-gene-0.0, g37896, g19130, g25778, g30700, g50996, g56171, augustus_masked-scaffold00967-abinit-gene-0.18, g50399, g63207, g66807, g6863, g35669, g23460, g50484, g22852, g68690, maker-scaffold28713-snap-gene-0.2, augustus_masked-scaffold13577-abinit-gene-0.0, maker-scaffold05409-snap-gene-0.16, g14315, g2867, g67962, g71445, g47867,
g35028, g36233, g385, g71816, maker-scaffold00688-snap-gene-0.39, g16315, g73364, augustus_masked-scaffold03557-abinit-gene-0.3, augustus_masked-scaffold05679-abinit-gene-0.2, g18858, g282, g32230, maker-scaffold06132-snap-gene-0.8, g43057, g34106, g36137, snap_masked-scaffold13820-abinit-gene-0.2, g46346, g64066, maker-scaffold03942-snap-gene-0.16, augustus_masked-scaffold07254-abinit-gene-0.3, g10948, g37372, snap_masked-scaffold00133-abinit-gene-0.18, maker-scaffold01153-snap-gene-0.45,
g34852, maker-scaffold09959-augustus-gene-0.6, g64645, g67722, snap_masked-scaffold00925-abinit-gene-0.17, g43997, augustus_masked-scaffold00491-abinit-gene-0.4, augustus_masked-scaffold10319-abinit-gene-0.0, g2052, g18164, g41509, g21420, g5473, g62625, maker-scaffold01287-augustus-gene-0.30, maker-scaffold21929-augustus-gene-0.2, g1944, maker-scaffold00476-augustus-gene-0.35, maker-scaffold03901-augustus-gene-0.20, g69310, maker-scaffold09199-snap-gene-0.13, g31, g44626, maker-scaffold00586-augustus-gene-0.47, g10312,
g20489, g8604, g8567, g63712, maker-scaffold05075-augustus-gene-0.13, g21209, g33255, g23943, g21873, g22412, maker-scaffold00237-snap-gene-0.37, maker-scaffold13384-augustus-gene-0.12, g55393, g43494, augustus_masked-scaffold05104-abinit-gene-0.0, g29447, g46746, g80170, g68648, augustus_masked-scaffold18517-abinit-gene-0.1, g23649, g53810, g2139, maker-scaffold10099-snap-gene-0.9, g28587,
g34366, g41278, g5726, maker-scaffold35519-snap-gene-0.2, g68489, maker-scaffold05537-augustus-gene-0.13, g55966, snap_masked-scaffold12347-abinit-gene-0.6, g67717, maker-scaffold01661-augustus-gene-0.16, g79300, g32790, g18725, g42024, g10482, g68173, maker-scaffold07860-augustus-gene-0.8, g41360, g56707, g49312, g42032, g21486, g22033, g58314, g41110,
g41321, g24343, maker-scaffold01334-snap-gene-0.33, maker-scaffold01762-snap-gene-0.36, g15704, g66720, g32278, augustus_masked-scaffold01468-abinit-gene-0.5, g66958, maker-scaffold11380-snap-gene-0.9, maker-scaffold03477-snap-gene-0.15, maker-scaffold03149-augustus-gene-0.22, snap_masked-scaffold01133-abinit-gene-0.20, maker-scaffold02124-augustus-gene-0.27, g43817, maker-scaffold06599-snap-gene-0.18, g106, maker-scaffold04425-augustus-gene-0.12, maker-scaffold00448-augustus-gene-1.15, g2743, g76776, g17491, g3949, g66762, g14054,
g41954, g56819, augustus_masked-scaffold02662-abinit-gene-0.5, g9644, g16614, g41406, augustus_masked-scaffold04126-abinit-gene-0.2, g25876, g46767, g79209, g2202, maker-scaffold02005-snap-gene-0.26, augustus_masked-scaffold03744-abinit-gene-0.2, g56915, augustus_masked-scaffold00438-abinit-gene-1.2, maker-scaffold02845-snap-gene-0.32, g38317, maker-scaffold13837-snap-gene-0.7, augustus_masked-scaffold00105-abinit-gene-1.10, maker-scaffold00626-augustus-gene-0.44, g53370, g60402, augustus_masked-scaffold10524-abinit-gene-0.0, g72950, g39211,
g30695, g26963, g43196, g22161, g43342, snap_masked-scaffold06687-abinit-gene-0.13, g52615, g62938, g45028, augustus_masked-scaffold20862-abinit-gene-0.0, augustus_masked-scaffold04962-abinit-gene-0.6, maker-scaffold00711-snap-gene-0.31, maker-scaffold05455-augustus-gene-0.8, g45793, g59797, maker-scaffold01543-augustus-gene-0.25, g24766, g65454, maker-scaffold05282-snap-gene-0.24, g23371, g35976, augustus_masked-scaffold00649-abinit-gene-0.14, snap_masked-scaffold03901-abinit-gene-0.17, g54780, g66221,
augustus_masked-scaffold03428-abinit-gene-0.3, maker-scaffold01165-snap-gene-0.37, maker-scaffold03078-augustus-gene-0.19, g13152, augustus_masked-scaffold06258-abinit-gene-0.2, g11090, g24296, maker-scaffold03281-snap-gene-0.28, maker-scaffold01136-augustus-gene-0.39, maker-scaffold03769-augustus-gene-0.18, maker-scaffold00156-augustus-gene-1.44, g29390, g39648, g42020, g54493, maker-scaffold05340-augustus-gene-0.11, augustus_masked-scaffold00308-abinit-gene-0.10, snap_masked-scaffold13370-abinit-gene-0.3, g31281, g4457, g37001, snap_masked-scaffold00004-abinit-gene-0.21, g15023, g31411, g57171,
augustus_masked-scaffold00840-abinit-gene-0.2, g44827, maker-scaffold04754-augustus-gene-0.13, maker-scaffold02709-augustus-gene-0.20, maker-scaffold03354-snap-gene-0.29, maker-scaffold06276-augustus-gene-0.9, g5474, g25633, g21524, augustus_masked-scaffold00167-abinit-gene-0.15, maker-scaffold01359-snap-gene-0.41, g61064, g6940, maker-scaffold06865-augustus-gene-0.8, g32448, g3283, maker-scaffold18402-augustus-gene-0.6, g11519, g41895, g44327, g38590, g32551, snap_masked-scaffold36449-abinit-gene-0.0, maker-scaffold00814-snap-gene-0.36, g3476,
g23464, snap_masked-scaffold23344-abinit-gene-0.1, maker-scaffold02471-augustus-gene-0.27, g36159, g42506, g42792, g43990, g48296, maker-scaffold01355-snap-gene-0.39, g73006, g7446, g20532, g55433, augustus_masked-scaffold00604-abinit-gene-0.4, g61926, g50110, g22956, g6295, maker-scaffold02651-augustus-gene-0.25, g63863, g32629, g61911, g43121, g20286, snap_masked-scaffold00526-abinit-gene-0.24,
g69109, g14486, g55753, g14667, augustus_masked-scaffold12121-abinit-gene-0.1, g3696, maker-scaffold04860-snap-gene-0.7, g38175, maker-scaffold00456-augustus-gene-0.34, g64292, g29074, augustus_masked-scaffold03941-abinit-gene-0.1, g32718, g53676, g41062, g56383, g58175, g38810, g71024, g26584, g52677, g11990, g26001, snap_masked-scaffold01448-abinit-gene-0.11, maker-scaffold02272-snap-gene-0.44,
maker-scaffold00478-augustus-gene-0.34, augustus_masked-scaffold02272-abinit-gene-0.5, maker-scaffold02490-augustus-gene-0.40, g18520, g8297, g19073, g60801, maker-scaffold10828-snap-gene-0.12, g74081, g1789, g39887, g66270, g60007, snap_masked-scaffold16383-abinit-gene-0.3, g19387, g12184, g18306, g57519, snap_masked-scaffold03053-abinit-gene-0.6, g27505, g32147, maker-scaffold10580-augustus-gene-0.8, g3066, g19534, g28724,
g63027, maker-scaffold00134-snap-gene-0.41, snap_masked-scaffold16787-abinit-gene-0.2, g40191, maker-scaffold15967-augustus-gene-0.4, g67413, g30252, maker-scaffold08201-snap-gene-0.8, g64440, g42453, g18521, g72862, g50989, g19645, augustus_masked-scaffold01136-abinit-gene-0.9, g1994, maker-scaffold18994-augustus-gene-0.2, maker-scaffold01054-augustus-gene-0.40, g61207, maker-scaffold10502-snap-gene-0.11, g58317, g48065, g46895, g20108, augustus_masked-scaffold00352-abinit-gene-1.3,
snap_masked-scaffold02550-abinit-gene-0.16, maker-scaffold09837-augustus-gene-0.15, g22624, maker-scaffold08119-snap-gene-0.16, g6394, g27657, g39665, g15172, g2547, g14889, maker-scaffold04342-augustus-gene-0.14, maker-scaffold05377-augustus-gene-0.16, g18240, maker-scaffold00673-augustus-gene-0.32, g17887, g41907, g27525, g36340, g44877, g1283, g35974, g27467, g58345, maker-scaffold01609-augustus-gene-0.37, g60746,
maker-scaffold03134-snap-gene-0.14, maker-scaffold00655-augustus-gene-0.56, maker-scaffold02574-augustus-gene-0.15, g10600, g40854, g34022, maker-scaffold03425-snap-gene-0.21, g5102, maker-scaffold12576-augustus-gene-0.7, augustus_masked-scaffold04691-abinit-gene-0.0, maker-scaffold09463-augustus-gene-0.8, g69737, g22115, g39026, g7031, g47658, g55216, snap_masked-scaffold05830-abinit-gene-0.4, g53845, g69828, g19717, maker-scaffold00019-augustus-gene-1.40, maker-scaffold11651-snap-gene-0.9, maker-scaffold05275-snap-gene-0.9, g55039,
g7110, g46004, g62907, g3744, g43797, snap_masked-scaffold17708-abinit-gene-0.1, augustus_masked-scaffold04874-abinit-gene-0.1, maker-scaffold08678-snap-gene-0.12, maker-scaffold03289-augustus-gene-0.33, maker-scaffold00333-snap-gene-1.17, snap_masked-scaffold00180-abinit-gene-0.16, g36439, maker-scaffold04902-augustus-gene-0.14, g33716, g18319, g46922, augustus_masked-scaffold08110-abinit-gene-0.1, g57434, g30767, g30285, g43629, g31098, maker-scaffold02913-snap-gene-0.25, g29030, maker-scaffold12459-augustus-gene-0.5,
g53164, g3701, g35752, maker-scaffold00022-augustus-gene-1.36, g47050, g8997, g31712, maker-scaffold14955-augustus-gene-0.5, g32483, g29230, maker-scaffold04946-augustus-gene-0.13, maker-scaffold03535-snap-gene-0.27, g57755, g67034, g24882, g16086, maker-scaffold09997-snap-gene-0.7, g22187, maker-scaffold05625-snap-gene-0.24, g42637, maker-scaffold07287-snap-gene-0.7, g9288, g19040, g7926, augustus_masked-scaffold07749-abinit-gene-0.2,
g26344, g26377, maker-scaffold09135-augustus-gene-0.7, g47849, g49853, g67133, maker-scaffold34590-snap-gene-0.4, g26242, maker-scaffold20556-augustus-gene-0.4, g15365, maker-scaffold00448-snap-gene-0.56, augustus_masked-scaffold00085-abinit-gene-0.12, g60281, g32142, g38784, g7471, maker-scaffold16631-snap-gene-0.5, g3794, g58905, maker-scaffold02474-augustus-gene-0.29, g20073, g30877, g31476, maker-scaffold13055-augustus-gene-0.7, augustus_masked-scaffold01900-abinit-gene-0.8,
g74678, g50443, maker-scaffold02991-augustus-gene-0.28, maker-scaffold01276-snap-gene-0.37, maker-scaffold05721-augustus-gene-0.23, g79111, g56062, maker-scaffold10591-augustus-gene-0.10, g21328, g18777, g61506, augustus_masked-scaffold02590-abinit-gene-0.0, maker-scaffold01144-snap-gene-0.37, g69159, snap_masked-scaffold05390-abinit-gene-0.5, maker-scaffold19357-snap-gene-0.3, g20793, g26509, maker-scaffold09817-snap-gene-0.9, g74659, g61, maker-scaffold08656-snap-gene-0.10, g58987, g4723, g56166
